Organism: Durio zibethinus
Source: MapMan bin assignment (PLAZA 5.0)

Genes assigned to this bin (3):
- Duzib116G0568
- Duzib147G0375
- Duzib168G2203

MapMan bin: Solute transport > carrier-mediated transport > DMT superfamily > glutathione transporter (CLT)
Identifier: 24.2.1.3
Parent bin: Solute transport > carrier-mediated transport > DMT superfamily
